ecModel (Yeast-Species-GEMs, ec_Lachancea_thermotolerans_GEM): ABC transporters
Organism: Lachancea thermotolerans
10 reactions and 2 genes.

1. fatty acyl-CoA transport via ABC system (C12:0) (r_2219)
   ATP [cytoplasm] + H2O [cytoplasm] + lauroyl-CoA [cytoplasm] → ADP [cytoplasm] + H+ [cytoplasm] + lauroyl-CoA [peroxisome] + phosphate [cytoplasm]
   Genes: C5DFI0_LACTC and C5DEZ0_LACTC

2. fatty acyl-CoA transport via ABC system (C14:0) (r_2220)
   ATP [cytoplasm] + H2O [cytoplasm] + myristoyl-CoA [cytoplasm] → ADP [cytoplasm] + H+ [cytoplasm] + myristoyl-CoA [peroxisome] + phosphate [cytoplasm]
   Genes: C5DFI0_LACTC and C5DEZ0_LACTC

3. fatty acyl-CoA transport via ABC system (C16:0) (r_2221)
   ATP [cytoplasm] + H2O [cytoplasm] + palmitoyl-CoA [cytoplasm] → ADP [cytoplasm] + H+ [cytoplasm] + palmitoyl-CoA [peroxisome] + phosphate [cytoplasm]
   Genes: C5DFI0_LACTC and C5DEZ0_LACTC

4. fatty acyl-CoA transport via ABC system (C16:1) (r_2222)
   ATP [cytoplasm] + H2O [cytoplasm] + palmitoleoyl-CoA(4-) [cytoplasm] → ADP [cytoplasm] + H+ [cytoplasm] + phosphate [cytoplasm] + palmitoleoyl-CoA(4-) [peroxisome]
   Genes: C5DFI0_LACTC and C5DEZ0_LACTC

5. fatty acyl-CoA transport via ABC system (C18:0) (r_2223)
   ATP [cytoplasm] + H2O [cytoplasm] + stearoyl-CoA [cytoplasm] → ADP [cytoplasm] + H+ [cytoplasm] + phosphate [cytoplasm] + stearoyl-CoA [peroxisome]
   Genes: C5DFI0_LACTC and C5DEZ0_LACTC

6. fatty acyl-CoA transport via ABC system (C18:1) (r_2224)
   ATP [cytoplasm] + H2O [cytoplasm] + oleoyl-CoA [cytoplasm] → ADP [cytoplasm] + H+ [cytoplasm] + oleoyl-CoA [peroxisome] + phosphate [cytoplasm]
   Genes: C5DFI0_LACTC and C5DEZ0_LACTC

7. fatty acyl-CoA transport via ABC system (C20:0) (r_2225)
   ATP [cytoplasm] + H2O [cytoplasm] + icosanoyl-CoA [cytoplasm] → ADP [cytoplasm] + H+ [cytoplasm] + phosphate [cytoplasm] + icosanoyl-CoA [peroxisome]
   Genes: C5DFI0_LACTC and C5DEZ0_LACTC

8. fatty acyl-CoA transport via ABC system (C22:0) (r_2226)
   ATP [cytoplasm] + H2O [cytoplasm] + docosanoyl-CoA [cytoplasm] → ADP [cytoplasm] + H+ [cytoplasm] + phosphate [cytoplasm] + docosanoyl-CoA [peroxisome]
   Genes: C5DFI0_LACTC and C5DEZ0_LACTC

9. fatty acyl-CoA transport via ABC system (C24:0) (r_2227)
   ATP [cytoplasm] + H2O [cytoplasm] + tetracosanoyl-CoA [cytoplasm] → ADP [cytoplasm] + H+ [cytoplasm] + phosphate [cytoplasm] + tetracosanoyl-CoA [peroxisome]
   Genes: C5DFI0_LACTC and C5DEZ0_LACTC

10. fatty acyl-CoA transport via ABC system (C26:0) (r_2228)
   ATP [cytoplasm] + H2O [cytoplasm] + hexacosanoyl-CoA [cytoplasm] → ADP [cytoplasm] + H+ [cytoplasm] + hexacosanoyl-CoA [peroxisome] + phosphate [cytoplasm]
   Genes: C5DFI0_LACTC and C5DEZ0_LACTC

Genes: C5DFI0_LACTC, C5DEZ0_LACTC